UDP-N-acetyl-alpha-D-glucosamine biosynthesis in Izhakiella capsodis

Class: Nucleotide-sugar biosynthesis. Proteins placed by automatic annotation (unreviewed entries).

Sub-pathway: UDP-N-acetyl-alpha-D-glucosamine from N-acetyl-alpha-D-glucosamine 1-phosphate
Step 1 of 1: UDP-N-acetylglucosamine diphosphorylase (EC 2.7.7.23); glucosamine-1-phosphate N-acetyltransferase (EC 2.3.1.157). Genes: glmU (SAMN05216516_11033, A0A1I4ZXC7)
  N-acetyl-alpha-D-glucosamine 1-phosphate + UTP + H(+) = UDP-N-acetyl-alpha-D-glucosamine + diphosphate [RHEA:13509]
  alpha-D-glucosamine 1-phosphate + acetyl-CoA = N-acetyl-alpha-D-glucosamine 1-phosphate + CoA + H(+) [RHEA:13725]
